7,8-dihydroneopterin triphosphate biosynthesis in Nocardioides lianchengensis

Class: Cofactor biosynthesis. Proteins placed by automatic annotation (unreviewed entries).

Sub-pathway: 7,8-dihydroneopterin triphosphate from GTP
Step 1 of 1: GTP cyclohydrolase I (EC 3.5.4.16). Genes: folE (SAMN05421872_10437, A0A1G6PJ71)
  GTP + H2O = 7,8-dihydroneopterin 3'-triphosphate + formate + H(+) [RHEA:17473]
